One subsystem of EMBL GEMs Sphingopyxis terrae NBRC 15098 203 1, a genome-scale metabolic model of Sphingopyxis terrae NBRC 15098 203 1: 8 reactions and 5 genes.
The model file names no subsystems; reactions are grouped by the subsystem or pathway that their identifiers have in BiGG, VMH, KEGG or MetaCyc, so a group may be only a fragment of its pathway.

- (R)-2,3-Dihydroxy-3-methylpentanoate → H2O + R 2 Oxo 3 methylpentanoate in the cytosol. Dihydroxy acid dehydratase  2 3 dihydroxy 3 methylpentanoate, no gene assigned.
- H2O + L-Isoleucine + Nicotinamide adenine dinucleotide ⇌ H+ + Nicotinamide adenine dinucleotide - reduced + Ammonium + R 2 Oxo 3 methylpentanoate in the cytosol. Isoleucine dehydrogenase (EC 1.4.1.20, 1.4.1.9), encoded by WP_062902724.1.
- Reduced glutathione + H2O ⇌ Cys-Gly + L-Glutamate in the extracellular space. Gamma glutamyltransferase (EC 3.4.19, 3.4.19.13), encoded by WP_062768991.1.
- L-Glutamate + 3-(Imidazol-4-yl)-2-oxopropyl phosphate → 2-Oxoglutarate + H+ + L-Histidinol phosphate in the cytosol. Histidinol phosphate transaminase (EC 2.6.1.9), encoded by WP_062901341.1.
- Carbamoyl phosphate + L Ornithine ⇌ L-Citrulline + H+ + Phosphate in the cytosol. Ornithine carbamoyltransferase (EC 2.1.3.3), encoded by WP_062902666.1.
- H+ + H2O + 1-(5-Phosphoribosyl)-AMP → 1-(5-Phosphoribosyl)-5-[(5-phosphoribosylamino)methylideneamino]imidazole-4-carboxamide in the cytosol. Phosphoribosyl AMP cyclohydrolase (EC 3.5.4.19), encoded by WP_062902365.1.
- H2O + S-Ribosyl-L-homocysteine → L-Homocysteine + D-Ribose in the cytosol. 5 deoxyribos 5 ylhomocysteinase (EC 4.4.1.21), no gene assigned.
- O-Succinyl-L-homoserine + Methanethiol → H+ + L-Methionine + Succinate in the cytosol. O succinylhomoserine lyase  methanethiol (EC 4.2.99.9), no gene assigned.

Genes: WP_062768991.1, WP_062901341.1, WP_062902724.1, WP_062902666.1, WP_062902365.1

Subsystem: Amino acids and related molecules